Vesicle trafficking > endocytic trafficking > ESCRT-mediated sorting > ESCRT-III complex > component VPS24
Triticum turgidum, MapMan bin assignment (PLAZA 5.0)

Identifier: 22.4.1.3.4
Parent bin: Vesicle trafficking > endocytic trafficking > ESCRT-mediated sorting > ESCRT-III complex

Genes assigned to this bin (2):
- TRITD5Av1G255470
- TRITD4Bv1G204200
